FAD biosynthesis in Streptomyces bauhiniae

Class: Cofactor biosynthesis. Proteins placed by automatic annotation (unreviewed entries).

Sub-pathway: FAD from FMN
Step 1 of 1: FAD synthase (EC 2.7.7.2); riboflavin kinase (EC 2.7.1.26). Genes: E5083_30720 (A0A4Z1CTI9)
  FMN + ATP + H(+) = FAD + diphosphate [RHEA:17237]
  riboflavin + ATP = FMN + ADP + H(+) [RHEA:14357]
